Solute transport > carrier-mediated transport > ZIP family > metal cation transporter (ZIP13)
Coffea canephora, MapMan bin assignment (PLAZA 5.0)

Identifier: 24.2.11.2
Parent bin: Solute transport > carrier-mediated transport > ZIP family

Genes assigned to this bin (1):
- Cc02_g28240
